Organism: Algisphaera agarilytica. Proteins placed by automatic annotation (unreviewed entries).

Sub-pathway: sulfite from sulfate
Step 1 of 3: sulfate adenylyltransferase (EC 2.7.7.4); adenylyl-sulfate kinase (EC 2.7.1.25). Genes: cysN (HNQ40_003197, A0A7X0HAZ5)
  sulfate + ATP + H(+) = adenosine 5'-phosphosulfate + diphosphate [RHEA:18133]
  adenosine 5'-phosphosulfate + ATP = 3'-phosphoadenylyl sulfate + ADP + H(+) [RHEA:24152]
Step 2 of 3: adenylyl-sulfate kinase (EC 2.7.1.25). Genes: cysC (HNQ40_001765, A0A7X0LKL0)
  adenosine 5'-phosphosulfate + ATP = 3'-phosphoadenylyl sulfate + ADP + H(+) [RHEA:24152]
Step 3 of 3: phosphoadenylyl-sulfate reductase (thioredoxin) (EC 1.8.4.8). Genes: cysH (HNQ40_000322, A0A7X0H3C9)
  [thioredoxin]-disulfide + sulfite + adenosine 3',5'-bisphosphate + 2 H(+) = [thioredoxin]-dithiol + 3'-phosphoadenylyl sulfate [RHEA:11724]

Pathway: hydrogen sulfide biosynthesis (sulfur metabolism) in Algisphaera agarilytica.
